Organism: Eutrema salsugineum
Source: PlantRegMap
Method: promoter scan with the factor's binding motif, no further support

Genes with the motif in their promoter (207):
Thhalv10022642m.g Thhalv10025927m.g Thhalv10009029m.g Thhalv10009669m.g Thhalv10007354m.g Thhalv10010862m.g Thhalv10025627m.g Thhalv10004320m.g Thhalv10021656m.g Thhalv10011445m.g Thhalv10020902m.g Thhalv10005193m.g Thhalv10015020m.g Thhalv10000552m.g Thhalv10019694m.g Thhalv10015969m.g Thhalv10013389m.g Thhalv10004071m.g Thhalv10011123m.g Thhalv10023320m.g Thhalv10012753m.g Thhalv10000990m.g Thhalv10012273m.g Thhalv10006812m.g Thhalv10019319m.g
Thhalv10004680m.g Thhalv10001405m.g Thhalv10017610m.g Thhalv10012616m.g Thhalv10018914m.g Thhalv10017056m.g Thhalv10017657m.g Thhalv10013264m.g Thhalv10004922m.g Thhalv10029184m.g Thhalv10019032m.g Thhalv10008358m.g Thhalv10026579m.g Thhalv10007305m.g Thhalv10017753m.g Thhalv10002315m.g Thhalv10002831m.g Thhalv10029525m.g Thhalv10026335m.g Thhalv10023189m.g Thhalv10029190m.g Thhalv10015413m.g Thhalv10013015m.g Thhalv10003834m.g Thhalv10015034m.g
Thhalv10017838m.g Thhalv10007527m.g Thhalv10029392m.g Thhalv10019593m.g Thhalv10007025m.g Thhalv10026318m.g Thhalv10015054m.g Thhalv10028484m.g Thhalv10017295m.g Thhalv10002211m.g Thhalv10016569m.g Thhalv10012524m.g Thhalv10022862m.g Thhalv10009039m.g Thhalv10022217m.g Thhalv10013068m.g Thhalv10017240m.g Thhalv10021279m.g Thhalv10028896m.g Thhalv10017531m.g Thhalv10025601m.g Thhalv10029342m.g Thhalv10022977m.g Thhalv10000452m.g Thhalv10010985m.g
Thhalv10010211m.g Thhalv10003661m.g Thhalv10016492m.g Thhalv10020119m.g Thhalv10019152m.g Thhalv10002945m.g Thhalv10018945m.g Thhalv10002100m.g Thhalv10015959m.g Thhalv10027368m.g Thhalv10025273m.g Thhalv10026840m.g Thhalv10027023m.g Thhalv10009423m.g Thhalv10004881m.g Thhalv10027345m.g Thhalv10002367m.g Thhalv10027503m.g Thhalv10019605m.g Thhalv10010548m.g Thhalv10027508m.g Thhalv10000151m.g Thhalv10024643m.g Thhalv10007225m.g Thhalv10002864m.g
Thhalv10017114m.g Thhalv10029377m.g Thhalv10017793m.g Thhalv10019750m.g Thhalv10002591m.g Thhalv10000046m.g Thhalv10029123m.g Thhalv10007956m.g Thhalv10007632m.g Thhalv10022461m.g Thhalv10011022m.g Thhalv10015947m.g Thhalv10014511m.g Thhalv10004786m.g Thhalv10016723m.g Thhalv10019745m.g Thhalv10005252m.g Thhalv10012973m.g Thhalv10013215m.g Thhalv10001720m.g Thhalv10018093m.g Thhalv10020862m.g Thhalv10028473m.g Thhalv10028508m.g Thhalv10021294m.g
Thhalv10013246m.g Thhalv10000034m.g Thhalv10016464m.g Thhalv10027148m.g Thhalv10012052m.g Thhalv10019861m.g Thhalv10017733m.g Thhalv10001143m.g Thhalv10002978m.g Thhalv10007431m.g Thhalv10000044m.g Thhalv10017770m.g Thhalv10018351m.g Thhalv10010113m.g Thhalv10008572m.g Thhalv10012776m.g Thhalv10000384m.g Thhalv10028620m.g Thhalv10013973m.g Thhalv10019237m.g Thhalv10023335m.g Thhalv10014907m.g Thhalv10006193m.g Thhalv10024060m.g Thhalv10013131m.g
Thhalv10011059m.g Thhalv10000808m.g Thhalv10002888m.g Thhalv10003952m.g Thhalv10016558m.g Thhalv10011443m.g Thhalv10017281m.g Thhalv10016596m.g Thhalv10020751m.g Thhalv10013505m.g Thhalv10028651m.g Thhalv10024526m.g Thhalv10001123m.g Thhalv10012350m.g Thhalv10017036m.g Thhalv10012778m.g Thhalv10010753m.g Thhalv10003650m.g Thhalv10000679m.g Thhalv10016830m.g Thhalv10017004m.g Thhalv10027365m.g Thhalv10020952m.g Thhalv10002724m.g Thhalv10002799m.g
Thhalv10002302m.g Thhalv10009855m.g Thhalv10003468m.g Thhalv10029315m.g Thhalv10022988m.g Thhalv10014326m.g Thhalv10015674m.g Thhalv10012387m.g Thhalv10022170m.g Thhalv10011685m.g Thhalv10017494m.g Thhalv10013627m.g Thhalv10002952m.g Thhalv10006651m.g Thhalv10001671m.g Thhalv10009952m.g Thhalv10010900m.g Thhalv10029283m.g Thhalv10003878m.g Thhalv10014246m.g Thhalv10023812m.g Thhalv10002969m.g Thhalv10007316m.g Thhalv10028341m.g Thhalv10002316m.g
Thhalv10026950m.g Thhalv10018755m.g Thhalv10018857m.g Thhalv10007439m.g Thhalv10025068m.g Thhalv10017700m.g Thhalv10002254m.g

Regulon: Thhalv10014270m.g targets
